Phosphatidylethanolamine biosynthesis in Actinokineospora alba

Class: Phospholipid metabolism. Proteins placed by automatic annotation (unreviewed entries).

Sub-pathway: phosphatidylethanolamine from CDP-diacylglycerol
Step 2 of 2: phosphatidylserine decarboxylase (EC 4.1.1.65). Genes: psd (SAMN05192558_1091, A0A1H0SPC7)
  a 1,2-diacyl-sn-glycero-3-phospho-L-serine + H(+) = a 1,2-diacyl-sn-glycero-3-phosphoethanolamine + CO2 [RHEA:20828]
